Siroheme biosynthesis in Vibrio albus

Class: Porphyrin-containing compound metabolism. Proteins placed by automatic annotation (unreviewed entries).

Sub-pathway: precorrin-2 from uroporphyrinogen III
Step 1 of 1: uroporphyrinogen-III C-methyltransferase (EC 2.1.1.107); sirohydrochlorin ferrochelatase (EC 4.99.1.4); precorrin-2 dehydrogenase (EC 1.3.1.76). Genes: cobA (DI392_18640, A0A2U3B527)
  uroporphyrinogen III + 2 S-adenosyl-L-methionine = precorrin-2 + 2 S-adenosyl-L-homocysteine + H(+) [RHEA:32459]
  siroheme + 2 H(+) = sirohydrochlorin + Fe(2+) [RHEA:24360]
  precorrin-2 + NAD(+) = sirohydrochlorin + NADH + 2 H(+) [RHEA:15613]

Sub-pathway: sirohydrochlorin from precorrin-2
Step 1 of 1: precorrin-2 dehydrogenase (EC 1.3.1.76). Genes: DI392_15800 (A0A2U3B6U6)
  precorrin-2 + NAD(+) = sirohydrochlorin + NADH + 2 H(+) [RHEA:15613]

Not placed at a step:
Other members. Genes: cobA (DI392_15780, A0A2U3B6S6), cobA (DI392_08785, A0A2U3B9V8)
